A KEGG organism pathway
Organism: Hymenobacter tibetensis (Prokaryotes > Bacteria > Bacteroidota > Hymenobacter)
Derived from the reference map by orthology, which does not show that the pathway is active here.

## Reactions
* L-Alanine <=> D-Alanine (R00401, EC 5.1.1.1). Catalysed by Alr-MurF fusion protein: MTX78_02245.
* D-Alanine => D-Alanyl-D-alanine. ATP + 2 D-Alanine <=> ADP + Orthophosphate + D-Alanyl-D-alanine (R01150, EC 6.3.2.4). Catalysed by D-alanine-D-alanine ligase: MTX78_07690, MTX78_15060.
* D-Glutamine => D-Glutamate. D-Glutamine + H2O <=> D-Glutamate + Ammonia (R01579, EC 3.5.1.2). Catalysed by phosphoribosylformylglycinamidine synthase subunit PurQ / glutaminase: MTX78_21045.
* D-Glutamate => UDP-N-acetylmuramoyl-L-alanyl-D-glutamate. ATP + UDP-N-acetylmuramoyl-L-alanine + D-Glutamate <=> ADP + Orthophosphate + UDP-N-acetylmuramoyl-L-alanyl-D-glutamate (R02783, EC 6.3.2.9). Catalysed by UDP-N-acetylmuramoylalanine--D-glutamate ligase: murD (MTX78_06905).
* N-Acetyl-D-glutamate <=> N-Acetyl-L-glutamate (R13097, EC 5.1.1.25). Catalysed by L-Ala-D/L-Glu epimerase / N-acetyl-D-glutamate racemase: MTX78_06220.
* L-Glutamate <=> D-Glutamate (R00260, EC 5.1.1.3). Catalysed by glutamate racemase: murI (MTX78_15420).
* LL-2,6-Diaminoheptanedioate <=> meso-2,6-Diaminoheptanedioate (R02735, EC 5.1.1.7). Catalysed by diaminopimelate epimerase: dapF (MTX78_19215).
* meso-2,6-Diaminoheptanedioate => L-Lysine. meso-2,6-Diaminoheptanedioate <=> L-Lysine + CO2 (R00451, EC 4.1.1.20). Catalysed by diaminopimelate decarboxylase: lysA (MTX78_07850).

This pathway is D-Amino acid metabolism - Hymenobacter tibetensis.
KEGG pathway htb00470
Class: Metabolism > Metabolism of other amino acids
